A KEGG organism pathway
Organism: Oscillatoria nigro-viridis (Prokaryotes > Bacteria > Cyanobacteriota > Phormidium)
Genes are placed on KEGG's reference pathway by orthology. The organism may not use every step.

## Reaction sequence 1 (genes listed for only part of it)
1. Sulfur-carrier protein => Adenylyl-[sulfur-carrier protein]. Reaction R07459. No gene is listed for this step.
2. Adenylyl-[sulfur-carrier protein] => Thiocarboxy-[sulfur-carrier protein]. Reaction R07461. No gene is listed for this step.
3. New starting compound: Glycine => Iminoglycine. Glycine + Oxygen <=> Iminoglycine + Hydrogen peroxide (R07463, EC 1.4.3.19). Catalysed by glycine oxidase: Osc7112_3493.
4. 1-Deoxy-D-xylulose 5-phosphate + Iminoglycine + Thiocarboxy-[sulfur-carrier protein] => 2-[(2R,5Z)-2-Carboxy-4-methylthiazol-5(2H)-ylidene]ethyl phosphate. 1-Deoxy-D-xylulose 5-phosphate + Iminoglycine + Thiocarboxy-[sulfur-carrier protein] <=> 2-[(2R,5Z)-2-Carboxy-4-methylthiazol-5(2H)-ylidene]ethyl phosphate + Sulfur-carrier protein + 2 H2O (R10247, EC 2.8.1.10). Catalysed by thiazole synthase: Osc7112_3473.
5. 2-[(2R,5Z)-2-Carboxy-4-methylthiazol-5(2H)-ylidene]ethyl phosphate => 2-(2-Carboxy-4-methylthiazol-5-yl)ethyl phosphate. Reaction R09977. No gene is listed for this step.
6. New starting compound: Aminoimidazole ribotide => 4-Amino-2-methyl-5-(phosphooxymethyl)pyrimidine. Aminoimidazole ribotide + S-Adenosyl-L-methionine <=> 4-Amino-2-methyl-5-(phosphooxymethyl)pyrimidine + 5'-Deoxyadenosine + L-Methionine + Formate + CO (R03472, EC 4.1.99.17). Catalysed by phosphomethylpyrimidine synthase: Osc7112_3044.
7. 4-Amino-2-methyl-5-(phosphooxymethyl)pyrimidine => 4-Amino-5-hydroxymethyl-2-methylpyrimidine diphosphate. ATP + 4-Amino-2-methyl-5-(phosphooxymethyl)pyrimidine <=> ADP + 4-Amino-5-hydroxymethyl-2-methylpyrimidine diphosphate (R04509, EC 2.7.4.7). Catalysed by hydroxymethylpyrimidine/phosphomethylpyrimidine kinase: Osc7112_5618.
8. 4-Amino-5-hydroxymethyl-2-methylpyrimidine diphosphate + 2-(2-Carboxy-4-methylthiazol-5-yl)ethyl phosphate => Thiamin monophosphate. 4-Amino-5-hydroxymethyl-2-methylpyrimidine diphosphate + 2-(2-Carboxy-4-methylthiazol-5-yl)ethyl phosphate <=> Thiamin monophosphate + Diphosphate + CO2 (R10712, EC 2.5.1.3). Catalysed by thiamine-phosphate pyrophosphorylase: Osc7112_3234.
9. Thiamin monophosphate => Thiamin diphosphate. ATP + Thiamin monophosphate <=> ADP + Thiamin diphosphate (R00617, EC 2.7.4.16). Catalysed by thiamine-monophosphate kinase: Osc7112_1369.

## Reaction sequence 2 (genes listed for only part of it)
1. 5-(2-Hydroxyethyl)-4-methylthiazole => 4-Methyl-5-(2-phosphooxyethyl)thiazole. Reaction R04448. No gene is listed for this step.
2. New starting compound: 4-Amino-5-hydroxymethyl-2-methylpyrimidine => 4-Amino-2-methyl-5-(phosphooxymethyl)pyrimidine. ATP + 4-Amino-5-hydroxymethyl-2-methylpyrimidine <=> ADP + 4-Amino-2-methyl-5-(phosphooxymethyl)pyrimidine (R03471, EC 2.7.1.49). Catalysed by hydroxymethylpyrimidine/phosphomethylpyrimidine kinase: Osc7112_5618.
3. 4-Amino-2-methyl-5-(phosphooxymethyl)pyrimidine => 4-Amino-5-hydroxymethyl-2-methylpyrimidine diphosphate. Reaction R04509 (Osc7112_5618), as in step 7 of reaction sequence 1.
4. 4-Amino-5-hydroxymethyl-2-methylpyrimidine diphosphate + 4-Methyl-5-(2-phosphooxyethyl)thiazole => Thiamin monophosphate. 4-Amino-5-hydroxymethyl-2-methylpyrimidine diphosphate + 4-Methyl-5-(2-phosphooxyethyl)thiazole <=> Diphosphate + Thiamin monophosphate (R03223, EC 2.5.1.3). Catalysed by thiamine-phosphate pyrophosphorylase: Osc7112_3234.

## Further reactions
- Thiamin monophosphate => Thiamine. Thiamin monophosphate + H2O <=> Thiamine + Orthophosphate (R02135, EC 3.1.3.100). Catalysed by ribosome biogenesis GTPase / thiamine phosphate phosphatase: Osc7112_2465.
- Thiamin diphosphate => Thiamin monophosphate. Thiamin diphosphate + H2O <=> Thiamin monophosphate + Orthophosphate (R00615, EC 3.6.1.-). Catalysed by ribosome biogenesis GTPase / thiamine phosphate phosphatase: Osc7112_2465.
- Thiamin diphosphate => Thiamin triphosphate. Thiamin diphosphate + ADP <=> Thiamin triphosphate + AMP (R11319, EC 2.7.4.3). Catalysed by adenylate kinase: Osc7112_5251, Osc7112_5546.
- Thiamine => 4-Amino-5-hydroxymethyl-2-methylpyrimidine + 5-(2-Hydroxyethyl)-4-methylthiazole. Thiamine + H2O <=> 4-Amino-5-hydroxymethyl-2-methylpyrimidine + 5-(2-Hydroxyethyl)-4-methylthiazole + H+ (R02133, EC 3.5.99.2). Catalysed by thiaminase (transcriptional activator TenA): Osc7112_4827.
- 4-Amino-5-aminomethyl-2-methylpyrimidine => 4-Amino-5-hydroxymethyl-2-methylpyrimidine. 4-Amino-5-aminomethyl-2-methylpyrimidine + H2O <=> 4-Amino-5-hydroxymethyl-2-methylpyrimidine + Ammonia (R09993, EC 3.5.99.2). Catalysed by thiaminase (transcriptional activator TenA): Osc7112_4827.
- D-Glyceraldehyde 3-phosphate + Pyruvate => 1-Deoxy-D-xylulose 5-phosphate. Pyruvate + D-Glyceraldehyde 3-phosphate <=> 1-Deoxy-D-xylulose 5-phosphate + CO2 (R05636, EC 2.2.1.7). Catalysed by 1-deoxy-D-xylulose-5-phosphate synthase: Osc7112_3500.
- [Enzyme]-cysteine + L-Cysteine => [Enzyme]-S-sulfanylcysteine. [Enzyme]-cysteine + L-Cysteine <=> [Enzyme]-S-sulfanylcysteine + L-Alanine (R07460, EC 2.8.1.7). Catalysed by cysteine desulfurase: Osc7112_1371, Osc7112_1888.

The pathway described above: Thiamine metabolism - Oscillatoria nigro-viridis
KEGG pathway oni00730
Class: Metabolism > Metabolism of cofactors and vitamins
